Alginate biosynthesis in Delftia lacustris

Class: Glycan biosynthesis. Proteins placed by automatic annotation (unreviewed entries).

Other members. Genes: I6G47_09010 (A0A1H3T2T3), I6G47_08985 (A0A7T2YW72), I6G47_08990 (A0A7T2YWV4)
